Pyridoxal 5'-phosphate biosynthesis in Arthrobacter psychrochitiniphilus

Class: Cofactor biosynthesis. Proteins placed by automatic annotation (unreviewed entries).

Member: pyridoxal 5'-phosphate synthase (glutamine hydrolyzing) (EC 4.3.3.6). Genes: pdxS (CVS29_11080, A0A2V3DRE0)
  aldehydo-D-ribose 5-phosphate + D-glyceraldehyde 3-phosphate + L-glutamine = pyridoxal 5'-phosphate + L-glutamate + phosphate + 3 H2O + H(+) [RHEA:31507]
Member: pyridoxal 5'-phosphate synthase (glutamine hydrolyzing) (EC 4.3.3.6); glutaminase (EC 3.5.1.2). Genes: pdxT (CVS29_11105, A0A2V3DXM6)
  aldehydo-D-ribose 5-phosphate + D-glyceraldehyde 3-phosphate + L-glutamine = pyridoxal 5'-phosphate + L-glutamate + phosphate + 3 H2O + H(+) [RHEA:31507]
  L-glutamine + H2O = L-glutamate + NH4(+) [RHEA:15889]
